MapMan bin: Cell cycle organisation > mitosis and meiosis > meiotic recombination > meiotic double strand break processing
Species: Beta vulgaris
Database: MapMan bin assignment (PLAZA 5.0)
Identifier: 13.3.5.3
Parent bin: Cell cycle organisation > mitosis and meiosis > meiotic recombination
Child terms with annotated genes: Cell cycle organisation > mitosis and meiosis > meiotic recombination > meiotic double strand break processing > MRE11-RAD50-NBS1 (MRN) complex (3); Cell cycle organisation > mitosis and meiosis > meiotic recombination > meiotic double strand break processing > regulatory protein for RAD50 nuclear import (PHS1) (2); Cell cycle organisation > mitosis and meiosis > meiotic recombination > meiotic double strand break processing > ssDNA endonuclease (COM1/SAE2) (1)

Cell cycle organisation > mitosis and meiosis > meiotic recombination > meiotic double strand break processing > MRE11-RAD50-NBS1 (MRN) complex (3):
EL10Ac3g07454, EL10Ac4g08052, EL10Ac6g14054

Cell cycle organisation > mitosis and meiosis > meiotic recombination > meiotic double strand break processing > regulatory protein for RAD50 nuclear import (PHS1) (2):
EL10Ac6g13783, EL10Ac5g10683

Cell cycle organisation > mitosis and meiosis > meiotic recombination > meiotic double strand break processing > ssDNA endonuclease (COM1/SAE2) (1):
EL10Ac6g13519
